Organism: Rattus norvegicus (translated from human by orthology)
Evidence: text mining, prediction, high-throughput screens or automatic expansion of pathway diagrams; not curated as such by hand

Text-mined or predicted regulation:
1. Foxa1 regulates transcription of [this gene product] [PAZAR, DoRothEA confidence D; PMID 21572391]
2. Transcription factors without a cited paper, each regulates transcription of [this gene product]: A0A8I5ZMQ8, Esr1, Gata2, Gata3, Hnf4a, Mitf [PAZAR, DoRothEA confidence D]

Target: Otol1
Identifier: D4AD22